# Starch and sucrose metabolism - Sporosarcina ureae
KEGG pathway sure00500
Organism: Sporosarcina ureae (Prokaryotes > Bacteria > Bacilli > Sporosarcina)
Derived from the reference map by orthology, which does not show that the pathway is active here.
Only part of this genome's gene assignments is listed here.
Class: Metabolism > Carbohydrate metabolism

[Reactions]
* D-Fructose => D-Fructose 6-phosphate. ATP + D-Fructose <=> ADP + D-Fructose 6-phosphate (R00760, EC 2.7.1.4). Catalysed by fructokinase: SporoP32a_12850.
